EIF5A hypusination in Microbotryum silenes-dioicae

Class: Protein modification. Proteins placed by automatic annotation (unreviewed entries).

Member: deoxyhypusine monooxygenase (EC 1.14.99.29). Genes: BQ5605_C031g10997 (BQ5605_C031G10997, A0A2X0N3V2)
  [eIF5A protein]-deoxyhypusine + AH2 + O2 = [eIF5A protein]-hypusine + A + H2O [RHEA:14101]
